Organism: Nyctereutes procyonoides. Proteins placed by automatic annotation (unreviewed entries).

Sub-pathway: (R)-lactate from methylglyoxal
Step 1 of 2: lactoylglutathione lyase (EC 4.4.1.5). Genes: NYPRO_LOCUS10588 (A0A811YJS3)
  (R)-S-lactoylglutathione = methylglyoxal + glutathione [RHEA:19069]

Pathway: methylglyoxal degradation (secondary metabolite metabolism) in Nyctereutes procyonoides.
